Organism: Camellia sinensis
Source: TeaCyc enzyme list, placed on PMN pathways by enzyme name (computationally predicted pathway/genome database)

Reactions in order:
1. 2 H2O + UTP => 2 H+ + 2 phosphate + UMP (EC 3.6.1.5)
   no enzyme is linked to this step in the database
   follows step 5
2. UDP + H2O => phosphate + UMP + H+ (EC 3.6.1.6)
   no enzyme is linked to this step in the database
   follows step 3
3. ATP + UMP => ADP + UDP (EC 2.7.4.22, 2.7.4.14)
   enzyme: UMP kinase, encoded by CSS0019877, CSS0043737, CSS0023550, CSS0025895, CSS0007007, CSS0009311, CSS0028479, CSS0010601, CSS0012621, CSS0017874
   follows step 1
4. H2O + UTP => H+ + phosphate + UDP (EC 3.6.1.15)
   no enzyme is linked to this step in the database
   follows step 5
5. ATP + UDP => ADP + UTP (EC 2.7.4.6)
   no enzyme is linked to this step in the database
   follows step 3
6. ATP + UTP + L-glutamine + H2O => 2 H+ + ADP + phosphate + CTP + L-glutamate (EC 6.3.4.2)
   enzyme: CTP synthetase, encoded by CSS0041214, CSS0023666, CSS0026306, CSS0005935
7. H2O + CTP => H+ + phosphate + CDP (EC 3.6.1.15)
   no enzyme is linked to this step in the database
8. ADP + CTP => ATP + CDP (EC 2.7.4.6)
   no enzyme is linked to this step in the database
   follows step 6
9. CDP + H2O => phosphate + CMP + H+ (EC 3.6.1.6)
   no enzyme is linked to this step in the database
   follows step 7, 11
10. 2 H2O + CTP => 2 H+ + 2 phosphate + CMP (EC 3.6.1.5)
   no enzyme is linked to this step in the database
   follows step 6
11. ATP + CMP <=> ADP + CDP (EC 2.7.4.14, 2.7.4.25)
   enzyme: CMP kinase, encoded by CSS0019877, CSS0028479, CSS0010601, CSS0012621
   follows step 9

Genes (14): CSS0019877, CSS0043737, CSS0023550, CSS0025895, CSS0007007, CSS0009311, CSS0028479, CSS0010601, CSS0012621, CSS0017874, CSS0041214, CSS0023666, CSS0026306, CSS0005935

This is the pathway pyrimidine ribonucleotides interconversion

Identifier: PWY-5687
Synonyms: pyrimidine biosynthesis
Pathway class: Pyrimidine Nucleotide Biosynthesis
Linked pathways: UMP -> UMP biosynthesis I

Summary (from the reference record of this pathway):
General Background Pyrimidine and purine nucleotides represent fundamental compounds central to both primary metabolism and many aspects of secondary plant metabolism. Involved in many cellular processes, pyrimidines are considered of vital importance for growth, development and reproduction [PMID 16669783, 9576794]. The de novo biosynthesis of pyrimidine ribonucleotides gives rise to uridine-5'-phosphate (UMP) from which all other pyrimidines within the cell are derived. Further phosphotransfer and nucleotide modification reactions (illustrated in this pathway) convert the monophosphate to diphosphate and triphosphate nucleotides. UDP is of special importance as it serves as a glycosyl carrier in a plethora of reactions involved in many primary and secondary metabolism pathways. About This Pathway The pyrimidine nucleotide metabolism enclosing phosphotransfer and nucleotide modification routes appears to connect to a network of interacting metabolic pathways involved in growth and development which is not well understood [PMID 15561724]. The first enzyme of the pathway, uridylate kinase, catalyzes the phosphorylation of UMP to form UDP. The enzyme from plants catalyzes both the formation of UDP and CDP from their corresponding monophosphates, and was thus named UMP/CMP kinase [PMID 15604701]. The conserved glycine-rich sequence GGPG(S/A)GK, a hallmark for all eukaryotic monophosphokinases [PMID 17143579], has been found of significant importance for ATP binding and enzyme catalysis [PMID 1303803]. The next enzyme in the pathway, nucleoside diphosphate kinase (NDK), catalyzes a reaction in which the terminal phosphate of a nucleoside-triphosphate is transferred to a nucleoside-diphosphate - in this case, the transfer of a phosphate from ATP to UDP, forming UTP. The enzyme has a broad substrate specificity, and is involved in the biosynthesis of several nucleoside-triphosphates, including formation of CTP from CDP. In Arabidopsis thaliana the enzyme is encoded by a small gene family and has been demonstrated to mediate polar auxin transport in plants [PMID 15927941] and interact with other proteins conferring stress tolerance [PMID 12506203]. Interconversion between thymidine and cytidine nucleosides is made possible by the glutamine (or ammonia)-dependnet enzyme CTP synthetase.
